Peptidoglycan biosynthesis in Senegalia massiliensis

Class: Cell wall biogenesis. Proteins placed by automatic annotation (unreviewed entries).

Member: D-alanine--D-alanine ligase (EC 6.3.2.4). Genes: ddl (D3Z33_03210, A0A845QV14)
  2 D-alanine + ATP = D-alanyl-D-alanine + ADP + phosphate + H(+) [RHEA:11224]
Member: UDP-N-acetylmuramate dehydrogenase (EC 1.3.1.98). Genes: murB (D3Z33_15115, A0A845R3L4)
  UDP-N-acetyl-alpha-D-muramate + NADP(+) = UDP-N-acetyl-3-O-(1-carboxyvinyl)-alpha-D-glucosamine + NADPH + H(+) [RHEA:12248]
Member: glutamate racemase (EC 5.1.1.3). Genes: murI (D3Z33_03160, A0A845QV04)
  L-glutamate = D-glutamate [RHEA:12813]
Member: UDP-N-acetylmuramoyl-L-alanine--D-glutamate ligase (EC 6.3.2.9). Genes: murD (D3Z33_07775, A0A845QZY1)
  UDP-N-acetyl-alpha-D-muramoyl-L-alanine + D-glutamate + ATP = UDP-N-acetyl-alpha-D-muramoyl-L-alanyl-D-glutamate + ADP + phosphate + H(+) [RHEA:16429]
Member: UDP-N-acetylglucosamine 1-carboxyvinyltransferase (EC 2.5.1.7). Genes: murA (D3Z33_04030, A0A845QT74), murA (D3Z33_07760, A0A845QW64), murA (D3Z33_06655, A0A845R1T9)
  phosphoenolpyruvate + UDP-N-acetyl-alpha-D-glucosamine = UDP-N-acetyl-3-O-(1-carboxyvinyl)-alpha-D-glucosamine + phosphate [RHEA:18681]
Member: UDP-N-acetylmuramate--L-alanine ligase (EC 6.3.2.8). Genes: murC (D3Z33_11495, A0A845QZU4)
  UDP-N-acetyl-alpha-D-muramate + L-alanine + ATP = UDP-N-acetyl-alpha-D-muramoyl-L-alanine + ADP + phosphate + H(+) [RHEA:23372]
Member: peptidoglycan glycosyltransferase (EC 2.4.99.28). Genes: D3Z33_08860 (A0A845R0J6)
  [GlcNAc-(1->4)-Mur2Ac(oyl-L-Ala-gamma-D-Glu-L-Lys-D-Ala-D-Ala)](n)-di-trans,octa-cis-undecaprenyl diphosphate + beta-D-GlcNAc-(1->4)-Mur2Ac(oyl-L-Ala-gamma-D-Glu-L-Lys-D-Ala-D-Ala)-di-trans,octa-cis-undecaprenyl diphosphate = [GlcNAc-(1->4)-Mur2Ac(oyl-L-Ala-gamma-D-Glu-L-Lys-D-Ala-D-Ala)](n+1)-di-trans,octa-cis-undecaprenyl diphosphate + di-trans,octa-cis-undecaprenyl diphosphate + H(+) [RHEA:23708]
Member: UDP-N-acetylmuramoyl-tripeptide--D-alanyl-D-alanine ligase (EC 6.3.2.10). Genes: murF (D3Z33_03205, A0A845QZS6)
  D-alanyl-D-alanine + UDP-N-acetyl-alpha-D-muramoyl-L-alanyl-gamma-D-glutamyl-meso-2,6-diaminopimelate + ATP = UDP-N-acetyl-alpha-D-muramoyl-L-alanyl-gamma-D-glutamyl-meso-2,6-diaminopimeloyl-D-alanyl-D-alanine + ADP + phosphate + H(+) [RHEA:28374]
Member: phospho-N-acetylmuramoyl-pentapeptide-transferase (EC 2.7.8.13). Genes: mraY (D3Z33_07780, A0A845QY86)
  UDP-N-acetyl-alpha-D-muramoyl-L-alanyl-gamma-D-glutamyl-meso-2,6-diaminopimeloyl-D-alanyl-D-alanine + di-trans,octa-cis-undecaprenyl phosphate = di-trans,octa-cis-undecaprenyl diphospho-N-acetyl-alpha-D-muramoyl-L-alanyl-D-glutamyl-meso-2,6-diaminopimeloyl-D-alanyl-D-alanine + UMP [RHEA:28386]
Member: undecaprenyldiphospho-muramoylpentapeptide beta-N-acetylglucosaminyltransferase (EC 2.4.1.227). Genes: murG (D3Z33_07765, A0A845QZ21)
  di-trans,octa-cis-undecaprenyl diphospho-N-acetyl-alpha-D-muramoyl-L-alanyl-D-glutamyl-meso-2,6-diaminopimeloyl-D-alanyl-D-alanine + UDP-N-acetyl-alpha-D-glucosamine = di-trans,octa-cis-undecaprenyl diphospho-[N-acetyl-alpha-D-glucosaminyl-(1->4)]-N-acetyl-alpha-D-muramoyl-L-alanyl-D-glutamyl-meso-2,6-diaminopimeloyl-D-alanyl-D-alanine + UDP + H(+) [RHEA:31227]
Other members. Genes: murE (D3Z33_00995, A0A845QTW0), D3Z33_02420 (A0A845QV90), D3Z33_01405 (A0A845QVH3), D3Z33_07020 (A0A845QWF5), murE (D3Z33_07785, A0A845QX91), murJ (D3Z33_14085, A0A845QYE4), D3Z33_06995 (A0A845QYK8), D3Z33_05645 (A0A845QYW5)
